UDP-N-acetyl-alpha-D-glucosamine biosynthesis in Egretta garzetta

Class: Nucleotide-sugar biosynthesis. Proteins placed by automatic annotation (unreviewed entries).

Sub-pathway: N-acetyl-alpha-D-glucosamine 1-phosphate from alpha-D-glucosamine 6-phosphate (route I)
Step 1 of 2: glucosamine-phosphate N-acetyltransferase (EC 2.3.1.4). Genes: Z169_02952 (A0A091KAG1)
  D-glucosamine 6-phosphate + acetyl-CoA = N-acetyl-D-glucosamine 6-phosphate + CoA + H(+) [RHEA:10292]
Step 2 of 2: phosphoacetylglucosamine mutase (EC 5.4.2.3). Genes: Z169_10504 (A0A091IK14)
  N-acetyl-alpha-D-glucosamine 1-phosphate = N-acetyl-D-glucosamine 6-phosphate [RHEA:23804]

Sub-pathway: alpha-D-glucosamine 6-phosphate from D-fructose 6-phosphate
Step 1 of 1: glutamine--fructose-6-phosphate transaminase (isomerizing) (EC 2.6.1.16). Genes: Z169_05801 (A0A091JBN8), Z169_05229 (A0A091JFC0)
  D-fructose 6-phosphate + L-glutamine = D-glucosamine 6-phosphate + L-glutamate [RHEA:13237]
